MapMan bin: Protein homeostasis > ubiquitin-proteasome system > membrane-associated protein degradation > ER-associated protein degradation (ERAD) > delivery to proteasome > ubiquitin-proteasome shuttle factor (NUB1)
Species: Physcomitrium patens
Database: MapMan bin assignment (MapMan store resource 542)
Identifier: 19.2.4.2.4.4
Parent bin: Protein homeostasis > ubiquitin-proteasome system > membrane-associated protein degradation > ER-associated protein degradation (ERAD) > delivery to proteasome

Genes assigned to this bin (1):
- pp3c3_18690v3.1
